Chlorocyclohexane and chlorobenzene degradation - Halobacterium litoreum
KEGG pathway hlu00361
Organism: Halobacterium litoreum (Prokaryotes > Archaea > Methanobacteriota > Halobacterium)
Derived from the reference map by orthology, which does not show that the pathway is active here.
Class: Metabolism > Xenobiotics biodegradation and metabolism

[Reactions]
- Chloroacetic acid => Glycolate. Chloroacetic acid + H2O <=> Glycolate + Hydrochloric acid (R05287, EC 3.8.1.2). Catalysed by 2-haloacid dehalogenase: LT972_12165.
- 4-Chlorocatechol => 5-Chloro-2-hydroxymuconic semialdehyde. 4-Chlorocatechol + Oxygen <=> 5-Chloro-2-hydroxymuconic semialdehyde (R05406, EC 1.13.11.2). Catalysed by catechol 2,3-dioxygenase: LT972_11655.
